# Streptomycin biosynthesis - Microbacterium horticulturae
KEGG pathway mhot00521
Organism: Microbacterium horticulturae (Prokaryotes > Bacteria > Actinomycetota > Microbacterium)
The steps and any description are KEGG's general ones. This genome's genes are matched to them by orthology.
Only part of this genome's gene assignments is listed here.
Class: Metabolism > Biosynthesis of other secondary metabolites

dTDP-L-Rha biosynthesis, Glc-1P => dTDP-L-Rha (module M00793, complete in this genome):
1) D-Glucose 1-phosphate => dTDP-glucose. dTTP + D-Glucose 1-phosphate <=> Diphosphate + dTDP-glucose (R02328, EC 2.7.7.24). Catalysed by glucose-1-phosphate thymidylyltransferase: rfbA (PU630_11700).
2) dTDP-glucose => dTDP-4-oxo-6-deoxy-D-glucose. dTDP-glucose <=> dTDP-4-oxo-6-deoxy-D-glucose + H2O (R06513, EC 4.2.1.46). Catalysed by dTDP-glucose 4,6-dehydratase: rfbB (PU630_11705).
3) dTDP-4-oxo-6-deoxy-D-glucose => dTDP-4-dehydro-beta-L-rhamnose. Reaction R06514.
4) dTDP-4-dehydro-beta-L-rhamnose => dTDP-L-rhamnose. Reaction R02777.

Further reactions:
  D-Glucose 1-phosphate <=> D-Glucose 6-phosphate (R08639, EC 5.4.2.2). Catalysed by phosphoglucomutase: pgm (PU630_02510).

Modules complete in this genome:
  dTDP-L-Rha biosynthesis, Glc-1P => dTDP-L-Rha (M00793)
